A KEGG organism pathway
Organism: Xenorhabdus stockiae (Prokaryotes > Bacteria > Enterobacteria > Xenorhabdus)
The steps and any description are KEGG's general ones. This genome's genes are matched to them by orthology.
Only part of this genome's gene assignments is listed here.

Reactions:
Succinate semialdehyde => Succinate. Succinate semialdehyde + NAD+ + H2O <=> Succinate + NADH + H+ (R00713, EC 1.2.1.16). Catalysed by succinate-semialdehyde dehydrogenase / glutarate-semialdehyde dehydrogenase: AB0856_000938.
Succinate semialdehyde => Succinate. Succinate semialdehyde + NADP+ + H2O <=> Succinate + NADPH + H+ (R00714, EC 1.2.1.16, 1.2.1.79). Catalysed by succinate-semialdehyde dehydrogenase / glutarate-semialdehyde dehydrogenase: AB0856_000938.
L-Glutamate <=> Ammonia + 2-Oxoglutarate. L-Glutamate + NADP+ + H2O <=> 2-Oxoglutarate + Ammonia + NADPH + H+ (R00248, EC 1.4.1.13, 1.4.1.4). Catalysed by glutamate dehydrogenase (NADP+): gdhA (AB0856_000110); glutamate synthase (NADPH) large chain: gltB (AB0856_000503); glutamate synthase (NADPH) small chain: AB0856_000502.
L-Glutamine + 2-Oxoglutarate => L-Glutamate. 2 L-Glutamate + NADP+ <=> L-Glutamine + 2-Oxoglutarate + NADPH + H+ (R00114, EC 1.4.1.13). Catalysed by glutamate synthase (NADPH) large chain: gltB; glutamate synthase (NADPH) small chain: AB0856_000502.
L-Glutamate => L-Glutamine. ATP + L-Glutamate + Ammonia <=> ADP + Orthophosphate + L-Glutamine (R00253, EC 6.3.1.2). Catalysed by glutamine synthetase: glnA (AB0856_000197).
L-Glutamine => Ammonia + L-Glutamate. L-Glutamine + H2O <=> L-Glutamate + Ammonia (R00256, EC 3.5.1.2, 6.3.5.5). Catalysed by glutaminase: glsB (AB0856_003081); carbamoyl-phosphate synthase large subunit: carB (AB0856_000634); carbamoyl-phosphate synthase small subunit: carA (AB0856_000635).
L-Glutamine => Carbamoyl phosphate. 2 ATP + L-Glutamine + HCO3- + H2O <=> 2 ADP + Orthophosphate + L-Glutamate + Carbamoyl phosphate (R00575, EC 6.3.5.5). Catalysed by carbamoyl-phosphate synthase large subunit: carB; carbamoyl-phosphate synthase small subunit: carA.
L-Glutamine => D-Glucosamine 6-phosphate. L-Glutamine + D-Fructose 6-phosphate <=> L-Glutamate + D-Glucosamine 6-phosphate (R00768, EC 2.6.1.16). Catalysed by glutamine---fructose-6-phosphate transaminase (isomerizing): glmS (AB0856_000039).
L-Glutamine => 5-Phosphoribosylamine. 5-Phosphoribosylamine + Diphosphate + L-Glutamate <=> L-Glutamine + 5-Phospho-alpha-D-ribose 1-diphosphate + H2O (R01072, EC 2.4.2.14). Catalysed by amidophosphoribosyltransferase: purF (AB0856_001309).
(S)-1-Pyrroline-5-carboxylate <=> L-Glutamate. (S)-1-Pyrroline-5-carboxylate + NAD+ + 2 H2O <=> L-Glutamate + NADH + H+ (R00707, EC 1.2.1.88). Catalysed by RHH-type transcriptional regulator, proline utilization regulon repressor / proline dehydrogenase / delta 1-pyrroline-5-carboxylate dehydrogenase: putA (AB0856_002415).
(S)-1-Pyrroline-5-carboxylate <=> L-Glutamate. (S)-1-Pyrroline-5-carboxylate + NADP+ + 2 H2O <=> L-Glutamate + NADPH + H+ (R00708, EC 1.2.1.88). Catalysed by RHH-type transcriptional regulator, proline utilization regulon repressor / proline dehydrogenase / delta 1-pyrroline-5-carboxylate dehydrogenase: putA.
L-Alanine <=> Pyruvate. L-Alanine + 2-Oxoglutarate <=> Pyruvate + L-Glutamate (R00258, EC 2.6.1.2). Catalysed by alanine-synthesizing transaminase: AB0856_001353.
L-Aspartate => L-Alanine. L-Aspartate <=> L-Alanine + CO2 (R00397, EC 4.1.1.12). Catalysed by aspartate 4-decarboxylase: AB0856_001999.
L-Aspartate => L-Asparagine. ATP + L-Aspartate + Ammonia <=> AMP + Diphosphate + L-Asparagine (R00483, EC 6.3.1.1). Catalysed by aspartate--ammonia ligase: asnA (AB0856_000054).
L-Asparagine => L-Aspartate. L-Asparagine + H2O <=> L-Aspartate + Ammonia (R00485, EC 3.5.1.1). Catalysed by L-asparaginase: ansA (AB0856_002222), ansB (AB0856_002706).
L-Aspartate => Fumarate. L-Aspartate <=> Fumarate + Ammonia (R00490, EC 4.3.1.1). Catalysed by aspartate ammonia-lyase: aspA (AB0856_000587).
N6-(1,2-Dicarboxyethyl)-AMP => Fumarate. N6-(1,2-Dicarboxyethyl)-AMP <=> Fumarate + AMP (R01083, EC 4.3.2.2). Catalysed by adenylosuccinate lyase: purB (AB0856_002560).
L-Aspartate => N-Carbamoyl-L-aspartate. Carbamoyl phosphate + L-Aspartate <=> Orthophosphate + N-Carbamoyl-L-aspartate (R01397, EC 2.1.3.2). Catalysed by aspartate carbamoyltransferase catalytic subunit: pyrB (AB0856_003616); aspartate carbamoyltransferase regulatory subunit: pyrI (AB0856_003627).
N-(L-Arginino)succinate => Fumarate. N-(L-Arginino)succinate <=> Fumarate + L-Arginine (R01086, EC 4.3.2.1). Catalysed by argininosuccinate lyase: argH (AB0856_003849).

Name of this pathway: Alanine, aspartate and glutamate metabolism - Xenorhabdus stockiae
KEGG pathway xsk00250
Class: Metabolism > Amino acid metabolism
